Organism: Arabidopsis halleri
Source: AhalleriCyc enzyme list, placed on PMN pathways by enzyme name (computationally predicted pathway/genome database)

Steps:
1. formate + CTP + H+ => dCTP + CO2 + H2O (EC 1.1.98.6)
   no enzyme is linked to this step in the database
2. H+ + H2O + dCTP => ammonium + dUTP (EC 3.5.4.13)
   no enzyme is linked to this step in the database
3. formate + UTP + H+ => dUTP + CO2 + H2O (EC 1.1.98.6)
   no enzyme is linked to this step in the database
4. dUTP + H2O => H+ + dUMP + diphosphate (EC 3.6.1.23, 3.6.1.9)
   enzyme: dUTP diphosphatase, encoded by Ah5G15470
   follows step 2
5. a 5,10-methylenetetrahydrofolate + dUMP => dTMP + a 7,8-dihydrofolate (EC 2.1.1.45)
   enzyme: thymidylate synthase, encoded by Ah7G04450, Ah4G00790, Ah3G38520, Ah3G38500
6. ATP + dTMP => ADP + dTDP (EC 2.7.4.12, 2.7.4.13, 2.7.4.9)
   enzyme: dTMP kinase, encoded by Ah1G45510, Ah3G20680, Ah8G26060
7. ATP + dTDP => ADP + dTTP (EC 2.7.4.6)
   no enzyme is linked to this step in the database
8. CDP + a reduced NrdH glutaredoxin-like protein => dCDP + an oxidized NrdH glutaredoxin-like protein + H2O (EC 1.17.4.1)
   no enzyme is linked to this step in the database
   follows step 12
9. UDP + a reduced NrdH glutaredoxin-like protein => dUDP + an oxidized NrdH glutaredoxin-like protein + H2O (EC 1.17.4.1)
   no enzyme is linked to this step in the database
10. UDP + a reduced thioredoxin => dUDP + an oxidized thioredoxin + H2O (EC 1.17.4.1)
   enzyme: ribonucleoside-diphosphate reductase, encoded by Ah4G01110, Ah2U01420, Ah5G05650, Ah7G02020, Ah3G29130, Ah2G07900
11. ATP + dUDP => ADP + dUTP (EC 2.7.4.6)
   no enzyme is linked to this step in the database
12. H2O + CTP => H+ + phosphate + CDP (EC 3.6.1.15)
   no enzyme is linked to this step in the database
13. CDP + a reduced thioredoxin => dCDP + an oxidized thioredoxin + H2O (EC 1.17.4.1)
   enzyme: ribonucleoside-diphosphate reductase, encoded by Ah4G01110, Ah2U01420, Ah5G05650, Ah7G02020, Ah3G29130, Ah2G07900
14. ATP + dCDP => ADP + dCTP (EC 2.7.4.6)
   no enzyme is linked to this step in the database

Genes (14): Ah5G15470, Ah7G04450, Ah4G00790, Ah3G38520, Ah3G38500, Ah1G45510, Ah3G20680, Ah8G26060, Ah4G01110, Ah2U01420, Ah5G05650, Ah7G02020, Ah3G29130, Ah2G07900

The pathway described above is: superpathway of pyrimidine deoxyribonucleotides de novo biosynthesis (E. coli)

Identifier: PWY0-166
Pathway class: Pyrimidine Deoxyribonucleotide De Novo Biosynthesis
Sub-pathways: pyrimidine deoxyribonucleotides de novo biosynthesis II; pyrimidine deoxyribonucleotides de novo biosynthesis I
Evidence in the reference record: experimental

Summary (from the reference record of this pathway):
General background: The de novo biosynthesis of pyrimidine deoxyribonucleotides concerns the conversion and interconversion of the pyrimidine ribonucleotides, i.e. UDP and CDP (compare pyrimidine ribonucleotides interconversion) to their various deoxy derivatives. Pyrimidine deoxyribonucleotides are building stones of the DNA and are involved in many other cellular processes considered of vital importance for plant growth and development [PMID 16669783] [PMID 14977572]. About the pathway: Many of the enzymes involved in this pathway have not yet been characterized in Arabidopsis thaliana or in other plants in general. Insofar the pathway as a whole is not fully supported by the scientific literature. Some of the enzymes such as nucleoside-diphosphate kinases (NDK's) contributing to the depicted pathway may overlap functionally with other similar pathways. The AtNDK-2 participating in the modification of pyrimidine and purine nucleotides [PMID 12506203] [PMID 15465053] has been identified and characterized in Arabidopsis thaliana, however, the full biochemical scope in terms of suitable substrates and involvement in other biosyntheses still awaits further research. It has already been shown that NDK's influence phytochrome mediated growth and developmental processes [PMID 15561724], interact with mitogen-activated protein kinases (MAPKs) to mitigate environmental stress caused by reactive oxygen species (ROS) [PMID 12506203] and are involved in auxin-regulated processes [PMID 15927941]. The bi-functional dihydrofolat reductase (DHFR)/thymidylate synthase (TS) involved in the interconversion of dUMP and dTMP pyrimidines has been identified in Arabidopsis however its biochemically characterization remains to be carried out [PMID 8374616]. One of the enzymes committed to catalyze the first steps in this pathway, the interconversion of pyrimidines such as UDP and CDP to their deoxygenated form, i.e. ribonucleotide reductase (RNR - EC 1.17.4.1) has been found to form a heterodimer consisting of two R1 (large subunit) and two R2 (small subunit) components. The large subunit of RNR is encoded by a single gene in Arabidopsis [PMID 7821432] whereas the small subunit of RNR is encoded by a small gene family of three genes [PMID 16399800]. Both subunits have been isolated and characterized [PMID 17346262] and their molecular function to express ribonucleotide reductase activity demonstrated as a protein complex [PMID 10542051].
